One subsystem of EMBL GEMs Paraglaciecola psychrophila 170, a genome-scale metabolic model of Paraglaciecola psychrophila 170: 56 reactions and 31 genes.
The model file names no subsystems; reactions are grouped by the subsystem or pathway that their identifiers have in BiGG, VMH, KEGG or MetaCyc, so a group may be only a fragment of its pathway.

- Butanoyl-CoA + FAD <=> Crotonoyl-CoA + FADH2 in the cytosol. Acyl-CoA dehydrogenase (butanoyl-CoA) (EC 1.3.99.3), encoded by WP_007634558.1 or WP_007635731.1 or WP_007637205.1 or WP_007637533.1 or WP_007638271.1 or WP_007639724.1 or WP_007639774.1.
- (S)-3-Hydroxybutanoyl-CoA <=> Crotonoyl-CoA + H2O in the cytosol. 3-hydroxyacyl-CoA dehydratase (3-hydroxybutanoyl-CoA) (EC 4.2.1.55), encoded by WP_007636086.1 or WP_007637530.1 or WP_007637671.1 or WP_007637947.1 or WP_007640147.1.
- FAD + Hexanoyl-CoA (n-C6:0CoA) <=> FADH2 + Trans-Hex-2-enoyl-CoA in the cytosol. Acyl-CoA dehydrogenase (hexanoyl-CoA) (EC 1.3.99.3), encoded by WP_007634558.1 or WP_007635731.1 or WP_007637205.1 or WP_007637533.1 or WP_007638271.1 or WP_007639724.1 or WP_007639774.1.
- (S)-3-Hydroxyhexanoyl-CoA <=> H2O + Trans-Hex-2-enoyl-CoA in the cytosol. 3-hydroxyacyl-CoA dehydratase (3-hydroxyhexanoyl-CoA) (EC 4.2.1.74), encoded by WP_007636086.1 or WP_007637671.1 or WP_007637947.1 or WP_007640147.1 or WP_007641015.1.
- FAD + Octanoyl-CoA (n-C8:0CoA) <=> FADH2 + Trans-Oct-2-enoyl-CoA in the cytosol. Acyl-CoA dehydrogenase (octanoyl-CoA) (EC 1.3.99.3), encoded by WP_007634558.1 or WP_007635731.1 or WP_007637205.1 or WP_007637533.1 or WP_007638271.1 or WP_007639724.1 or WP_007639774.1.
- (S)-3-Hydroxyoctanoyl-CoA <=> H2O + Trans-Oct-2-enoyl-CoA in the cytosol. 3-hydroxyacyl-CoA dehydratase (3-hydroxyoctanoyl-CoA) (EC 4.2.1.74), encoded by WP_007636086.1 or WP_007637671.1 or WP_007637947.1 or WP_007640147.1 or WP_007641015.1.
- Dodecanoyl-CoA (n-C12:0CoA) + FAD => Trans-Dodec-2-enoyl-CoA + FADH2 in the cytosol. Acyl-CoA dehydrogenase (dodecanoyl-CoA) (EC 1.3.99.3), encoded by WP_007634558.1 or WP_007635731.1 or WP_007637205.1 or WP_007637533.1 or WP_007638271.1 or WP_007639724.1 or WP_007639774.1.
- (S)-3-Hydroxydodecanoyl-CoA <=> Trans-Dodec-2-enoyl-CoA + H2O in the cytosol. 3-hydroxyacyl-CoA dehydratase (3-hydroxydodecanoyl-CoA) (EC 4.2.1.74), encoded by WP_007636086.1 or WP_007637671.1 or WP_007637947.1 or WP_007640147.1.
- FAD + Tetradecanoyl-CoA (n-C14:0CoA) <=> FADH2 + Trans-Tetradec-2-enoyl-CoA in the cytosol. Acyl-CoA dehydrogenase (tetradecanoyl-CoA) (EC 1.3.99.3), encoded by WP_007634558.1 or WP_007635731.1 or WP_007637205.1 or WP_007637533.1 or WP_007638271.1 or WP_007639724.1 or WP_007639774.1.
- Tetradecenoyl-CoA (n-C14:1CoA) <=> Trans-Tetradec-2-enoyl-CoA in the cytosol. 3-cis-2-trans-enoyl-CoA isomerase (EC 5.3.3.8), encoded by WP_007637671.1 or WP_007640147.1 or WP_007641124.1.
- (S)-3-Hydroxytetradecanoyl-CoA <=> H2O + Trans-Tetradec-2-enoyl-CoA in the cytosol. 3-hydroxyacyl-CoA dehydratase (3-hydroxytetradecanoyl-CoA) (EC 4.2.1.74), encoded by WP_007636086.1 or WP_007637671.1 or WP_007637947.1 or WP_007640147.1 or WP_007641015.1.
- FAD + Stearoyl-CoA (n-C18:0CoA) <=> FADH2 + Trans-Octadec-2-enoyl-CoA in the cytosol. Acyl-CoA dehydrogenase (octadecanoyl-CoA), encoded by WP_007635731.1 or WP_007637205.1 or WP_007637533.1 or WP_007638271.1 or WP_007639724.1 or WP_007639774.1.
- Octadecenoyl-CoA (n-C18:1CoA) <=> Trans-Octadec-2-enoyl-CoA in the cytosol. 3-cis-2-trans-enoyl-CoA isomerase (EC 5.3.3.8), encoded by WP_007637671.1 or WP_007640147.1 or WP_007641124.1.
- (S)-3-Hydroxyoctadecanoyl-CoA <=> H2O + Trans-Octadec-2-enoyl-CoA in the cytosol. 3-hydroxyacyl-CoA dehydratase (3-hydroxyoctadecanoyl-CoA) (EC 4.2.1.134), encoded by WP_007636086.1 or WP_007637671.1 or WP_007640147.1.
- Hexadecenoyl-CoA (n-C16:1CoA) <=> Trans-Hexadec-2-enoyl-CoA in the cytosol. 3-cis-2-trans-enoyl-CoA isomerase (EC 5.3.3.8), encoded by WP_007637671.1 or WP_007640147.1 or WP_007641124.1.
- FAD + Palmitoyl-CoA (n-C16:0CoA) <=> FADH2 + Trans-Hexadec-2-enoyl-CoA in the cytosol. Acyl-CoA dehydrogenase (hexadecanoyl-CoA) (EC 1.3.99.3), encoded by WP_007634558.1 or WP_007635731.1 or WP_007637205.1 or WP_007637533.1 or WP_007638271.1 or WP_007639724.1 or WP_007639774.1.
- (S)-3-Hydroxyhexadecanoyl-CoA <=> H2O + Trans-Hexadec-2-enoyl-CoA in the cytosol. 3-hydroxyacyl-CoA dehydratase (3-hydroxyhexadecanoyl-CoA) (EC 4.2.1.74), encoded by WP_007636086.1 or WP_007637671.1 or WP_007637947.1 or WP_007640147.1 or WP_007641015.1.
- 2 Acetyl-CoA <=> Acetoacetyl-CoA + CoA in the cytosol. Acetyl-CoA C-acetyltransferase (EC 2.3.1.9), encoded by WP_007636084.1 or WP_007637531.1 or WP_007637948.1 or WP_007643727.1.
- Acetoacetyl-CoA + H+ + NADH <=> (S)-3-Hydroxybutanoyl-CoA + NAD+ in the cytosol. 3-hydroxyacyl-CoA dehydrogenase (acetoacetyl-CoA) (EC 1.1.1.35), encoded by WP_007636086.1 or WP_007637671.1.
- (S)-3-Hydroxybutanoyl-CoA + NAD+ => Acetoacetyl-CoA + H+ + NADH in the cytosol. 3-hydroxyacyl-CoA dehydrogenase (acetoacetyl-CoA) (EC 1.1.1.35), encoded by WP_007636086.1 or WP_007637530.1 or WP_007637671.1 or WP_007637947.1 or WP_007641124.1 or WP_007643748.1.
- Acetoacetyl-CoA + CoA => 2 Acetyl-CoA in the cytosol. 3-ketoacyl-CoA thiolase (EC 2.3.1.9), encoded by WP_007634423.1 or WP_007636084.1 or WP_007643727.1.
- Acetyl-CoA + Butanoyl-CoA <=> 3-Oxohexanoyl-CoA + CoA in the cytosol. Acetyl-CoA C-acyltransferase (butanoyl-CoA) (r) (EC 2.3.1.9), encoded by WP_007636084.1 or WP_007643727.1.
- 3-Oxohexanoyl-CoA + H+ + NADH <=> (S)-3-Hydroxyhexanoyl-CoA + NAD+ in the cytosol. 3-hydroxyacyl-CoA dehydrogenase (3-oxohexanoyl-CoA) (EC 1.1.1.35), encoded by WP_007636086.1 or WP_007637671.1.
- (S)-3-Hydroxyhexanoyl-CoA + NAD+ => 3-Oxohexanoyl-CoA + H+ + NADH in the cytosol. 3-hydroxyacyl-CoA dehydrogenase (3-oxohexanoyl-CoA) (EC 1.1.1.35), encoded by WP_007636086.1 or WP_007637671.1 or WP_007637947.1 or WP_007641124.1 or WP_007643748.1.
- Acetyl-CoA + Hexanoyl-CoA (n-C6:0CoA) <=> 3-Oxooctanoyl-CoA + CoA in the cytosol. Acetyl-CoA C-acyltransferase (hexanoyl-CoA) (r) (EC 2.3.1.9), encoded by WP_007636084.1 or WP_007643727.1.
- 3-Oxooctanoyl-CoA + H+ + NADH <=> (S)-3-Hydroxyoctanoyl-CoA + NAD+ in the cytosol. 3-hydroxyacyl-CoA dehydrogenase (3-oxooctanoyl-CoA) (EC 1.1.1.35), encoded by WP_007636086.1 or WP_007637671.1.
- (S)-3-Hydroxyoctanoyl-CoA + NAD+ => 3-Oxooctanoyl-CoA + H+ + NADH in the cytosol. 3-hydroxyacyl-CoA dehydrogenase (3-oxooctanoyl-CoA) (EC 1.1.1.35), encoded by WP_007636086.1 or WP_007637671.1 or WP_007637947.1 or WP_007641124.1 or WP_007643748.1.
- Acetyl-CoA + Octanoyl-CoA (n-C8:0CoA) <=> 3-Oxodecanoyl-CoA + CoA in the cytosol. Acetyl-CoA C-acyltransferase (octanoyl-CoA) (r) (EC 2.3.1.9), encoded by WP_007636084.1 or WP_007643727.1.
- 3-Oxodecanoyl-CoA + H+ + NADH <=> (S)-3-Hydroxydecanoyl-CoA + NAD+ in the cytosol. 3-hydroxyacyl-CoA dehydrogenase (3-oxodecanoyl-CoA) (EC 1.1.1.35), encoded by WP_007636086.1 or WP_007637671.1.
- (S)-3-Hydroxydecanoyl-CoA <=> Trans-Dec-2-enoyl-CoA + H2O in the cytosol. 3-hydroxyacyl-CoA dehydratase (3-hydroxydecanoyl-CoA) (EC 4.2.1.74), encoded by WP_007636086.1 or WP_007637671.1 or WP_007637947.1 or WP_007640147.1 or WP_007641015.1.
- Decanoyl-CoA (n-C10:0CoA) + FAD <=> Trans-Dec-2-enoyl-CoA + FADH2 in the cytosol. Acyl-CoA dehydrogenase (decanoyl-CoA) (EC 1.3.99.3), encoded by WP_007634558.1 or WP_007635731.1 or WP_007637205.1 or WP_007637533.1 or WP_007638271.1 or WP_007639724.1 or WP_007639774.1.
- (S)-3-Hydroxydecanoyl-CoA + NAD+ => 3-Oxodecanoyl-CoA + H+ + NADH in the cytosol. 3-hydroxyacyl-CoA dehydrogenase (3-oxodecanoyl-CoA) (EC 1.1.1.35), encoded by WP_007636086.1 or WP_007637671.1 or WP_007637947.1 or WP_007641124.1 or WP_007643748.1.
- Acetyl-CoA + Dodecanoyl-CoA (n-C12:0CoA) <=> 3-Oxotetradecanoyl-CoA + CoA in the cytosol. Acetyl-CoA C-acyltransferase (dodecanoyl-CoA) (r) (EC 2.3.1.9), encoded by WP_007636084.1 or WP_007643727.1.
- 3-Oxotetradecanoyl-CoA + H+ + NADH <=> (S)-3-Hydroxytetradecanoyl-CoA + NAD+ in the cytosol. 3-hydroxyacyl-CoA dehydrogenase (3-oxotetradecanoyl-CoA) (EC 1.1.1.35), encoded by WP_007636086.1 or WP_007637671.1.
- (S)-3-Hydroxytetradecanoyl-CoA + NAD+ => 3-Oxotetradecanoyl-CoA + H+ + NADH in the cytosol. 3-hydroxyacyl-CoA dehydrogenase (3-oxotetradecanoyl-CoA) (EC 1.1.1.35), encoded by WP_007636086.1 or WP_007637671.1 or WP_007637947.1 or WP_007641124.1 or WP_007643748.1.
- Acetyl-CoA + Tetradecanoyl-CoA (n-C14:0CoA) <=> 3-Oxohexadecanoyl-CoA + CoA in the cytosol. Acetyl-CoA C-acyltransferase (tetradecanoyl-CoA) (r) (EC 2.3.1.9), encoded by WP_007636084.1 or WP_007643727.1.
- 3-Oxohexadecanoyl-CoA + H+ + NADH <=> (S)-3-Hydroxyhexadecanoyl-CoA + NAD+ in the cytosol. 3-hydroxyacyl-CoA dehydrogenase (3-oxohexadecanoyl-CoA) (EC 1.1.1.35), encoded by WP_007636086.1 or WP_007637671.1.
- (S)-3-Hydroxyhexadecanoyl-CoA + NAD+ => 3-Oxohexadecanoyl-CoA + H+ + NADH in the cytosol. 3-hydroxyacyl-CoA dehydrogenase (3-oxohexadecanoyl-CoA) (EC 1.1.1.35), encoded by WP_007636086.1 or WP_007637671.1 or WP_007637947.1 or WP_007641124.1 or WP_007643748.1.
- 3-Oxooctadecanoyl-CoA + CoA <=> Acetyl-CoA + Palmitoyl-CoA (n-C16:0CoA) in the cytosol. Acetyl-CoA acyltransferase (hexadecanoyl-CoA), (r), encoded by WP_007636084.1 or WP_007643727.1.
- Acetyl-CoA + ATP + Bicarbonate => ADP + H+ + Malonyl-CoA + Phosphate in the cytosol. Acetyl-CoA carboxylase (EC 6.4.1.2), no gene assigned.
- Acyl carrier protein + Malonyl-CoA <=> CoA + Malonyl-[acyl-carrier protein] in the cytosol. Malonyl-CoA-ACP transacylase (EC 2.3.1.86), encoded by WP_007635484.1 or (WP_007620501.1 and WP_007635484.1).
- Acetoacetyl-ACP + 19 H+ + 6 Malonyl-[acyl-carrier protein] + 13 NADPH => 6 Acyl carrier protein + 6 CO2 + 7 H2O + Cis-hexadec-9-enoyl-[acyl-carrier protein] (n-C16:1) + 13 NADP+ in the cytosol. Fatty acid biosynthesis (n-C16:1), no gene assigned.
- Acyl carrier protein + Acetyl-CoA <=> Acetyl-ACP + CoA in the cytosol. Acetyl-CoA ACP transacylase (EC 2.3.1.86), encoded by WP_007635483.1 or WP_007639436.1 or WP_007641021.1 or WP_007642153.1 or (WP_007620501.1 and WP_007635483.1).
- Acetyl-ACP + H+ + Malonyl-[acyl-carrier protein] => Acyl carrier protein + Acetoacetyl-ACP + CO2 in the cytosol. Beta-ketoacyl-ACP synthase (EC 2.3.1.86), encoded by WP_007635488.1 or WP_007639436.1 or WP_007641021.1.
- Glycerol 3-phosphate + 0.14 Cis-hexadec-9-enoyl-[acyl-carrier protein] (n-C16:1) + 0.04 Myristoyl-ACP (n-C14:0ACP) + Cis-octadec-11-enoyl-[acyl-carrier protein] (n-C18:1) + 0.72 Palmitoyl-ACP (n-C16:0ACP) + 0.1 Cis-tetradec-7-enoyl-[acyl-carrier protein] (n-C14:1) => 2 Acyl carrier protein + 0.02 Phosphatidate (E.coli) in the cytosol. Phosphatidic acid synthase (Ecoli), encoded by WP_007637016.1 and WP_007639519.1.
- CTP + H+ + 0.02 Phosphatidate (E.coli) <=> Diphosphate + 0.02 CDPdiacylglycerol (E coli) in the cytosol. CDP-Diacylglycerol synthetase (Ecoli), no gene assigned.
- L-Serine + 0.02 CDPdiacylglycerol (E coli) <=> CMP + H+ + 0.02 Phosphatidylserine (Ecoli) in the cytosol. Phosphatidylserine syntase (Ecoli), no gene assigned.
- H+ + 0.02 Phosphatidylserine (Ecoli) => CO2 + 0.02 Phosphatidylethanolamine (ecoli) in the cytosol. Phosphatidylserine decarboxylase (Ecoli) (EC 4.1.1.65), encoded by WP_007637090.1.
- Acetyl-CoA + H+ + Malonyl-[acyl-carrier protein] => Acetoacetyl-ACP + CO2 + CoA in the cytosol. Beta-ketoacyl-ACP synthase (2) (EC 2.3.1.180), encoded by WP_007635483.1 or WP_007642153.1.
- Dodecanoyl-ACP (n-C12:0ACP) + 2 H+ + Malonyl-[acyl-carrier protein] + NADPH => (R)-3-Hydroxytetradecanoyl-[acyl-carrier protein] + Acyl carrier protein + CO2 + NADP+ in the cytosol. 3-hydroxy-myristoyl-ACP synthesis, encoded by (WP_007635486.1 and WP_007635488.1) or (WP_007635486.1 and WP_007639436.1).
- H+ + Malonyl-[acyl-carrier protein] => Acetyl-ACP + CO2 in the cytosol. Malonyl-ACP decarboxylase (EC 4.1.1.87), encoded by WP_007639436.1.
- 3-Oxododecanoyl-CoA + CoA => Acetyl-CoA + Decanoyl-CoA (n-C10:0CoA) in the cytosol. Acetyl-CoA C-acyltransferase (decanoyl-CoA) (r) (EC 2.3.1.9), encoded by WP_007636084.1 or WP_007643727.1.
- 3-Oxododecanoyl-CoA + H+ + NADH <=> (S)-3-Hydroxydodecanoyl-CoA + NAD+ in the cytosol. 3-hydroxyacyl-CoA dehydrogenase (3-oxododecanoyl-CoA) (EC 1.1.1.35), encoded by WP_007636086.1 or WP_007637671.1.
- (S)-3-Hydroxydodecanoyl-CoA + NAD+ => 3-Oxododecanoyl-CoA + H+ + NADH in the cytosol. 3-hydroxyacyl-CoA dehydrogenase (3-oxododecanoyl-CoA) (EC 1.1.1.35), encoded by WP_007636086.1 or WP_007637671.1 or WP_007637947.1 or WP_007641124.1 or WP_007643748.1.
- 3-Oxooctadecanoyl-CoA + H+ + NADH <=> (S)-3-Hydroxyoctadecanoyl-CoA + NAD+ in the cytosol. 3-hydroxyacyl-CoA dehydrogenase (3-oxooctadecanoyl-CoA), peroxisomal (EC 1.1.1.35), encoded by WP_007636086.1 or WP_007637671.1.
- (S)-3-Hydroxyoctadecanoyl-CoA + NAD+ => 3-Oxooctadecanoyl-CoA + H+ + NADH in the cytosol. 3-hydroxyacyl-CoA dehydrogenase (3-oxooctadecanoyl-CoA) (EC 1.1.1.35), encoded by WP_007636086.1 or WP_007637671.1 or WP_007641124.1.

Subsystem: Membrane Lipid Metabolism